Pathway: Maturity onset diabetes of the young - Myotis lucifugus (little brown bat)
KEGG pathway mlf04950
Organism: Myotis lucifugus (little brown bat) (Eukaryotes > Animals > Mammals > Chiroptera)
The steps and any description are KEGG's general ones. This genome's genes are matched to them by orthology.
Class: Human Diseases > Endocrine and metabolic disease

Interactions and regulation (reference wiring, genes placed by orthology):
  Key: -> activation, -| inhibition, => induced expression, =| repressed expression, --- binding, -+- dissociation, ..> indirect effect, -/- lost interaction, ... state change.
  102438006 [HHEX] ..> PDX1
  PDX1 => NR5A2
  MNX1 ..> PDX1
  ONECUT1 => PDX1
  ONECUT1 => HNF1B; NEUROG3
  NEUROG3 => NKX2-2; PAX6; PAX4; NEUROD1
  NKX2-2 ..> NKX6-1
  HES1 -| NEUROG3
  FOXA2 => PDX1
  PDX1 => NKX6-1; HNF4A
  HNF4A => PKLR; SLC2A2
  PAX6 => PDX1; GCK; INS
  HNF1A => HNF4A; HNF4G
  NKX2-2 => INS; GCK
  NEUROD1 => INS; GCK

Genes:
  INS (102430737): insulin [K04526]
  HES1 (102417036): LOW QUALITY PROTEIN: transcription factor HES-1 [K06054]
  HNF4A (102418358): hepatocyte nuclear factor 4-alpha [K07292]
  SLC2A2 (102417181): solute carrier family 2, facilitated glucose transporter member 2 [K07593]
  PDX1 (102442594): pancreas/duodenum homeobox protein 1 [K07594]
  102438006: homeobox protein HEX [K08024]
  MNX1 (102423239): homeobox protein HB9 [K08025]
  ONECUT1 (102440464): one cut domain, family member 1 (hepatocyte nuclear factor 6) [K08026]
  NR5A2 (102436148): nuclear receptor subfamily 5 group A member 2 [K08027]
  NEUROG3 (102440110): neurogenin 3 [K08028]
  NKX2-2 (102443016): homeobox protein Nkx-2.2 [K08029]
  NKX6-1 (102434455): homeobox protein Nkx-6.1 [K08030]
  PAX6 (102419712): paired box protein 6 [K08031]
  PAX4 (102428278): paired box protein 4 [K08032]
  NEUROD1 (102429244): neurogenic differentiation factor 1 [K08033]
  HNF1B (102422341): transcription factor 2, hepatocyte nuclear factor 1-beta [K08034]
  FOXA2 (102436595): LOW QUALITY PROTEIN: hepatocyte nuclear factor 3-beta [K08035]
  HNF1A (102421908): transcription factor 1, hepatocyte nuclear factor 1-alpha [K08036]
  HNF4G (102431234): hepatocyte nuclear factor 4-gamma [K08037]
  BHLHA15 (102432024): class A basic helix-loop-helix protein 15 [K08040]
  PKLR (102422910): LOW QUALITY PROTEIN: pyruvate kinase PKLR [K12406; EC 2.7.1.40]
  GCK (102436756): glucokinase [K12407; EC 2.7.1.2]
  RFX6 (102422468): regulatory factor X 6 [K19521]
